A KEGG organism pathway
Organism: Nocardioides euryhalodurans (Prokaryotes > Bacteria > Actinomycetota > Nocardioides)
Projected from a reference pathway through KEGG orthologs, so not all of it need apply to this organism.

Reactions:
  3-Cyano-L-alanine => gamma-Glutamyl-beta-cyanoalanine. 3-Cyano-L-alanine + L-Glutamate <=> gamma-Glutamyl-beta-cyanoalanine + H2O (R03970, EC 2.3.2.2). Catalysed by gamma-glutamyltranspeptidase / glutathione hydrolase: EXE57_15115.
  3-Aminopropiononitrile => gamma-Glutamyl-beta-aminopropiononitrile. 3-Aminopropiononitrile + L-Glutamate <=> gamma-Glutamyl-beta-aminopropiononitrile + H2O (R03971, EC 2.3.2.2). Catalysed by gamma-glutamyltranspeptidase / glutathione hydrolase: EXE57_15115.
  Dhurrin => (S)-4-Hydroxymandelonitrile. Dhurrin + H2O <=> (S)-4-Hydroxymandelonitrile + beta-D-Glucose (R10035, EC 3.2.1.21). Catalysed by beta-glucosidase: EXE57_12655, EXE57_13925.
  Glycine <=> L-Serine. 5,10-Methylenetetrahydrofolate + Glycine + H2O <=> Tetrahydrofolate + L-Serine (R00945, EC 2.1.2.1). Catalysed by glycine hydroxymethyltransferase: EXE57_03390.
  Prunasin => Mandelonitrile. Prunasin + H2O <=> Mandelonitrile + D-Glucose (R02558, EC 3.2.1.21). Catalysed by beta-glucosidase: EXE57_12655, EXE57_13925.
  Amygdalin => Prunasin. Prunasin + D-Glucose <=> Amygdalin + H2O (R02985, EC 3.2.1.21). Catalysed by beta-glucosidase: EXE57_12655, EXE57_13925.
  Lotaustralin => (2R)-2-Hydroxy-2-methylbutanenitrile. Lotaustralin + H2O <=> (2R)-2-Hydroxy-2-methylbutanenitrile + beta-D-Glucose (R10039, EC 3.2.1.21). Catalysed by beta-glucosidase: EXE57_12655, EXE57_13925.
  Linamarin => Acetone cyanohydrin. Linamarin + H2O <=> Acetone cyanohydrin + beta-D-Glucose (R10040, EC 3.2.1.21). Catalysed by beta-glucosidase: EXE57_12655, EXE57_13925.

Name of this pathway: Cyanoamino acid metabolism - Nocardioides euryhalodurans
KEGG pathway noy00460
Class: Metabolism > Metabolism of other amino acids
